Organism: Sulfitobacter guttiformis. Proteins placed by automatic annotation (unreviewed entries).

Member: thymidylate synthase (FAD) (EC 2.1.1.148). Genes: thyX (C8N30_3628, A0A420DJT6)
  dUMP + (6R)-5,10-methylene-5,6,7,8-tetrahydrofolate + NADPH + H(+) = dTMP + (6S)-5,6,7,8-tetrahydrofolate + NADP(+) [RHEA:29043]

Pathway: dTTP biosynthesis (pyrimidine metabolism) in Sulfitobacter guttiformis.
